# Rims3
Organism: Mus musculus (translated from human by orthology)
Evidence: text mining, prediction, high-throughput screens or automatic expansion of pathway diagrams; not curated as such by hand
Identifier: Q80U57
Protein name: Regulating synaptic membrane exocytosis protein 3

Text-mined or predicted regulation:
1. Egf (Pro-epidermal growth factor) acts on Rims3 [BEL-Large-Corpus; PMID 17081983]
2. Transcription factors without a cited paper, each regulates transcription of Rims3: Ctcf, Egr1, Esr1, Hnf4a, Mitf, Runx1, Tfap2c [PAZAR, DoRothEA confidence D]; Nr1h3 [ReMap, DoRothEA confidence D]; Stat1 [HOCOMOCO, PAZAR, DoRothEA confidence C]